Organism: Cenchrus purpureus
Source: MapMan bin assignment (PLAZA 5.0)

Genes assigned to this bin (2):
- GWHGAORA032080
- GWHGAORA044332

MapMan bin: Protein biosynthesis > organelle machinery > plastidial ribosome > small ribosomal subunit proteome > component psRPS20
Identifier: 17.7.2.2.20
Parent bin: Protein biosynthesis > organelle machinery > plastidial ribosome > small ribosomal subunit proteome
